Organism: Oenococcus kitaharae DSM 17330. Proteins placed by automatic annotation (unreviewed entries).

Sub-pathway: L-tryptophan from chorismate
Step 5 of 5: tryptophan synthase (EC 4.2.1.20). Genes: trpB (OKIT_0761, G9WHY5)
  (1S,2R)-1-C-(indol-3-yl)glycerol 3-phosphate + L-serine = D-glyceraldehyde 3-phosphate + L-tryptophan + H2O [RHEA:10532]

Pathway: L-tryptophan biosynthesis (amino-acid biosynthesis) in Oenococcus kitaharae DSM 17330.
